# Pentose phosphate pathway - Pseudoprevotella muciniphila
KEGG pathway alq00030
Organism: Pseudoprevotella muciniphila (Prokaryotes > Bacteria > Bacteroidota > Pseudoprevotella)
Genes are placed on KEGG's reference pathway by orthology. The organism may not use every step.
Class: Metabolism > Carbohydrate metabolism

Pentose phosphate pathway (Pentose phosphate cycle) (module M00004, partly present)
1) beta-D-Glucose 6-phosphate => D-Glucono-1,5-lactone 6-phosphate. Reaction R02736 or R10907. No gene is listed for this step.
2) D-Glucono-1,5-lactone 6-phosphate => 6-Phospho-D-gluconate. Reaction R02035. No gene is listed for this step.
3) 6-Phospho-D-gluconate => D-Ribulose 5-phosphate. Reaction R01528 or R10221. No gene is listed for this step.
4) D-Ribulose 5-phosphate <=> D-Xylulose 5-phosphate (R01529, EC 5.1.3.1). Catalysed by ribulose-phosphate 3-epimerase: rpe (C7Y71_011080).
5) From the product of step 3: D-Ribulose 5-phosphate <=> D-Ribose 5-phosphate. D-Ribose 5-phosphate <=> D-Ribulose 5-phosphate (R01056, EC 5.3.1.6). Catalysed by ribose 5-phosphate isomerase B: rpiB (C7Y71_000805).
6) D-Ribose 5-phosphate + D-Xylulose 5-phosphate <=> Sedoheptulose 7-phosphate + D-Glyceraldehyde 3-phosphate. Sedoheptulose 7-phosphate + D-Glyceraldehyde 3-phosphate <=> D-Ribose 5-phosphate + D-Xylulose 5-phosphate (R01641, EC 2.2.1.1). Catalysed by transketolase: C7Y71_000810.
7) Sedoheptulose 7-phosphate + D-Glyceraldehyde 3-phosphate <=> D-Erythrose 4-phosphate + D-Fructose 6-phosphate. Reaction R08575. No gene is listed for this step.
8) D-Erythrose 4-phosphate + D-Xylulose 5-phosphate <=> D-Fructose 6-phosphate + D-Glyceraldehyde 3-phosphate. D-Fructose 6-phosphate + D-Glyceraldehyde 3-phosphate <=> D-Erythrose 4-phosphate + D-Xylulose 5-phosphate (R01067, EC 2.2.1.1). Catalysed by transketolase: C7Y71_000810.
9) D-Fructose 6-phosphate <=> alpha-D-Glucose 6-phosphate. alpha-D-Glucose 6-phosphate <=> D-Fructose 6-phosphate (R13199, EC 5.3.1.9). Catalysed by glucose-6-phosphate isomerase: C7Y71_011660.
10) alpha-D-Glucose 6-phosphate <=> beta-D-Glucose 6-phosphate (R02739, EC 5.3.1.9). Catalysed by glucose-6-phosphate isomerase: C7Y71_011660.

Formaldehyde assimilation, ribulose monophosphate pathway (module M00345, partly present)
1) D-Ribulose 5-phosphate + Formaldehyde <=> D-arabino-Hex-3-ulose 6-phosphate. Reaction R05338. No gene is listed for this step.
2) D-arabino-Hex-3-ulose 6-phosphate <=> D-Fructose 6-phosphate. Reaction R05339. No gene is listed for this step.
3) D-Fructose 6-phosphate => D-Fructose 1,6-bisphosphate. ATP + D-Fructose 6-phosphate <=> ADP + D-Fructose 1,6-bisphosphate (R00756, EC 2.7.1.11). Catalysed by 6-phosphofructokinase 1: pfkA (C7Y71_001675).
4) D-Fructose 1,6-bisphosphate <=> D-Glyceraldehyde 3-phosphate. D-Fructose 1,6-bisphosphate <=> Glycerone phosphate + D-Glyceraldehyde 3-phosphate (R01068, EC 4.1.2.13). Catalysed by fructose-bisphosphate aldolase, class II: C7Y71_001745.

Further reactions
- D-Ribose 5-phosphate <=> 5-Phospho-alpha-D-ribose 1-diphosphate. ATP + D-Ribose 5-phosphate <=> AMP + 5-Phospho-alpha-D-ribose 1-diphosphate (R01049, EC 2.7.6.1). Catalysed by ribose-phosphate pyrophosphokinase: C7Y71_002340.
- D-Fructose 6-phosphate <=> D-Fructose 1,6-bisphosphate. Diphosphate + D-Fructose 6-phosphate <=> Orthophosphate + D-Fructose 1,6-bisphosphate (R00764, EC 2.7.1.90). Catalysed by diphosphate-dependent phosphofructokinase: C7Y71_011235.
- D-Fructose 1,6-bisphosphate => D-Fructose 6-phosphate. D-Fructose 1,6-bisphosphate + H2O <=> D-Fructose 6-phosphate + Orthophosphate (R00762, EC 3.1.3.11). Catalysed by fructose-1,6-bisphosphatase III: C7Y71_002290.
- alpha-D-Glucose 6-phosphate <=> beta-D-Fructose 6-phosphate (R02740, EC 5.3.1.9). Catalysed by glucose-6-phosphate isomerase: C7Y71_011660.
- alpha-D-Ribose 1-phosphate <=> D-Ribose 5-phosphate (R01057, EC 5.4.2.2). Catalysed by phosphoglucomutase: C7Y71_003450.
- 2-Deoxy-D-ribose 5-phosphate <=> D-Glyceraldehyde 3-phosphate. 2-Deoxy-D-ribose 5-phosphate <=> D-Glyceraldehyde 3-phosphate + Acetaldehyde (R01066, EC 4.1.2.4). Catalysed by deoxyribose-phosphate aldolase: deoC (C7Y71_006875).

Modules complete in this genome
- PRPP biosynthesis, ribose-5P => PRPP (M00005)
